Pathway: beta-Lactam resistance - Duffyella gerundensis
KEGG pathway ege01501
Organism: Duffyella gerundensis (Prokaryotes > Bacteria > Enterobacteria > Duffyella)
The steps and any description are KEGG's general ones. This genome's genes are matched to them by orthology.
Class: Human Diseases > Drug resistance: antimicrobial

The beta-lactam antibiotics are the most widely used group of antibiotics, which exert their effect by interfering with the structural crosslinking of peptidoglycans in bacterial cell walls. Over the past decades, a rapid increase in the number of beta-lactam-resistant clinical isolates is observed. Bacterial resistance to beta-lactam antibiotics can be achieved by any of the following strategies: producing inactivating enzymes called beta-lactamases, altering the beta-lactam targets of penicillin-binding proteins (PBPs), reducing transport of beta-lactams into the periplasmic space via changes in porins, and using the mechanisms for exclusion of beta-lactams by way of efflux pumps. Resistance may result from intrinsic properties of organisms, through gene mutations, and through plasmid- and transposon-specified genes.

[Interactions and regulation (reference wiring, genes placed by orthology)]
UDPMurNAc(oyl-L-Ala-D-gamma-Glu-L-Lys-D-Ala-D-Ala) inhibits ampR.
ampR represses expression of ampC.
ompF activates beta-Lactam antibiotics.
beta-Lactam antibiotics inhibits mrcA, mrdA1/mrdA2, ftsI1/ftsI2 and the complex of acrB1/acrB + acrA + tolC/oprM.
beta-Lactam antibiotics indirectly activates ampG and mppA group (mppA, oppA2, oppA1, oppB2, oppC2, oppD3, oppF2).
mppA group indirectly activates nagZ.
ampG indirectly activates nagZ.
nagZ indirectly inhibits ampR.
ompC2 activates beta-Lactam antibiotics.
ampC inhibits beta-Lactam antibiotics.

[Genes]
ompF (EM595_1308): Outer membrane pore protein F precursor [K09476]
ompC2 (EM595_2473): Outer membrane protein C precursor [K09475]
ampG (EM595_0971): putative MFS family transporter ampG [K08218]
nagZ (EM595_1459): Beta-hexosaminidase [K01207; EC 3.2.1.52]
ampR (EM595_p0517): HTH-type transcriptional activator AmpR [K17850]
ampC (EM595_p0518): Beta-lactamase [K01467; EC 3.5.2.6]
mppA (EM595_1900): Periplasmic murein peptide-binding protein precursor [K15580]
oppA2 (EM595_1982): Periplasmic oligopeptide-binding protein precursor [K15580]
oppA1 (EM595_1983): Periplasmic oligopeptide-binding protein precursor [K15580]
oppB2 (EM595_1981): Oligopeptide transport system permease protein oppB [K15581]
oppC2 (EM595_1980): Oligopeptide transport system permease protein oppC [K15582]
oppD3 (EM595_1979): Oligopeptide transport ATP-binding protein oppD [K15583]
oppF2 (EM595_1978): Oligopeptide transport ATP-binding protein oppF [K10823]
acrA (EM595_1000): Acriflavine resistance protein A [K03585]
acrB1 (EM595_0999): acriflavine resistance protein B [K18138]
acrB (EM595_p0137): Acriflavine resistance protein B [K18138]
oprM (EM595_1373): putative RND efflux system, outer membrane protein precursor [K18139]
EM595_1511: hypothetical protein [K18144]
tolC (EM595_0539): Outer membrane protein tolC precursor [K12340]
mrcA (EM595_0320): Penicillin-binding protein 1A [K05366; EC 2.4.99.28, 3.4.16.4]
mrdA1 (EM595_1064): Penicillin-binding protein 2 (PBP-2) [K05515; EC 3.4.16.4]
mrdA2 (EM595_2976): Penicillin-binding protein 2 [K05515; EC 3.4.16.4]
ftsI1 (EM595_0718): division specific transpeptidase, penicillin-binding protein 3 re [K03587; EC 3.4.16.4]
ftsI2 (EM595_2868): Peptidoglycan synthetase ftsI [K03587; EC 3.4.16.4]
